Longevity regulating pathway - multiple species in Lachancea thermotolerans
Subsystem of ecModel (Yeast-Species-GEMs, ec_Lachancea_thermotolerans_GEM), a genome-scale metabolic model of Lachancea thermotolerans. It holds 9 reactions and 8 genes.

reaction | equation | compartment | EC | gene rule | PMID
adenylate cyclase | ATP -> 3',5'-cyclic AMP + diphosphate | cytoplasm | 4.6.1.1 | C5DCI4_LACTC | -
nicotinamidase | H2O + nicotinamide -> ammonium + nicotinate | cytoplasm | 3.5.1.19 | C5E2Z6_LACTC | -
catalase (No1) | 2 hydrogen peroxide + 2.2222e-09 prot_C5DLD8 -> 2 H2O + oxygen | cytoplasm | - | C5DLD8_LACTC | -
catalase (No1) | 2 hydrogen peroxide [peroxisome] + 1.2346e-07 prot_C5DID4 [cytoplasm] -> 2 H2O [peroxisome] + oxygen [peroxisome] | several | - | C5DID4_LACTC | -
NAD nucleosidase nuclear (arm) | H2O + NAD -> pmet_r_0767 | nucleus | - | C5DEF2_LACTC or C5DKY5_LACTC or C5DM38_LACTC or C5DBH1_LACTC | -
NAD nucleosidase nuclear (No1) | pmet_r_0767 [nucleus] + 2.0129e-05 prot_C5DEF2 [cytoplasm] -> ADP-ribose [nucleus] + H+ [nucleus] + nicotinamide [nucleus] | several | - | C5DEF2_LACTC | -
NAD nucleosidase nuclear (No2) | pmet_r_0767 [nucleus] + 2.0129e-05 prot_C5DKY5 [cytoplasm] -> ADP-ribose [nucleus] + H+ [nucleus] + nicotinamide [nucleus] | several | - | C5DKY5_LACTC | -
NAD nucleosidase nuclear (No3) | pmet_r_0767 [nucleus] + 2.0129e-05 prot_C5DM38 [cytoplasm] -> ADP-ribose [nucleus] + H+ [nucleus] + nicotinamide [nucleus] | several | - | C5DM38_LACTC | -
NAD nucleosidase nuclear (No4) | pmet_r_0767 [nucleus] + 2.0129e-05 prot_C5DBH1 [cytoplasm] -> ADP-ribose [nucleus] + H+ [nucleus] + nicotinamide [nucleus] | several | - | C5DBH1_LACTC | -